Organism: Vanilla planifolia
Source: MapMan bin assignment (PLAZA 5.0)

Component PnsL5 (1):
HPP92_001956

MapMan bin: Photosynthesis > photophosphorylation > chlororespiration > NADH dehydrogenase-like (NDH) complex > lumen subcomplex L
Identifier: 1.1.8.1.4
Parent bin: Photosynthesis > photophosphorylation > chlororespiration > NADH dehydrogenase-like (NDH) complex
Child terms with annotated genes: Photosynthesis > photophosphorylation > chlororespiration > NADH dehydrogenase-like (NDH) complex > lumen subcomplex L > component PnsL5 (1)
